Fatty acid beta-oxidation in Idiomarina zobellii

Class: Lipid metabolism. Proteins placed by automatic annotation (unreviewed entries).

Member: enoyl-CoA hydratase (EC 4.2.1.17); 3-hydroxyacyl-CoA dehydrogenase (EC 1.1.1.35); 3-hydroxybutyryl-CoA epimerase (EC 5.1.2.3). Genes: fadJ (AFK76_03075, A0A837NIJ8)
  a (3S)-3-hydroxyacyl-CoA = a (2E)-enoyl-CoA + H2O [RHEA:16105]
  a (3S)-3-hydroxyacyl-CoA + NAD(+) = a 3-oxoacyl-CoA + NADH + H(+) [RHEA:22432]
  a 4-saturated-(3S)-3-hydroxyacyl-CoA = a (3E)-enoyl-CoA + H2O [RHEA:20724]
  (3S)-3-hydroxybutanoyl-CoA = (3R)-3-hydroxybutanoyl-CoA [RHEA:21760]
Member: enoyl-CoA hydratase (EC 4.2.1.17); 3-hydroxyacyl-CoA dehydrogenase (EC 1.1.1.35); 3-hydroxybutyryl-CoA epimerase (EC 5.1.2.3); Delta(3)-Delta(2)-enoyl-CoA isomerase (EC 5.3.3.8). Genes: fadB (AFK76_09770, A0A837NF82)
  a (3S)-3-hydroxyacyl-CoA = a (2E)-enoyl-CoA + H2O [RHEA:16105]
  a (3S)-3-hydroxyacyl-CoA + NAD(+) = a 3-oxoacyl-CoA + NADH + H(+) [RHEA:22432]
  a 4-saturated-(3S)-3-hydroxyacyl-CoA = a (3E)-enoyl-CoA + H2O [RHEA:20724]
  (3S)-3-hydroxybutanoyl-CoA = (3R)-3-hydroxybutanoyl-CoA [RHEA:21760]
  a (3E)-enoyl-CoA = a 4-saturated (2E)-enoyl-CoA [RHEA:45228]
  a (3Z)-enoyl-CoA = a 4-saturated (2E)-enoyl-CoA [RHEA:45900]
Member: long-chain-acyl-CoA dehydrogenase (EC 1.3.8.8); medium-chain acyl-CoA dehydrogenase (EC 1.3.8.7). Genes: AFK76_02660 (A0A837NGN3), fadE (AFK76_00975, A0A837NJ38)
  a long-chain 2,3-saturated fatty acyl-CoA + oxidized [electron-transfer flavoprotein] + H(+) = a long-chain (2E)-enoyl-CoA + reduced [electron-transfer flavoprotein] [RHEA:17721]
  a medium-chain 2,3-saturated fatty acyl-CoA + oxidized [electron-transfer flavoprotein] + H(+) = a medium-chain (2E)-enoyl-CoA + reduced [electron-transfer flavoprotein] [RHEA:14477]
Member: acetyl-CoA C-acyltransferase (EC 2.3.1.16). Genes: fadA (AFK76_09765, A0A837NDU6)
  an acyl-CoA + acetyl-CoA = a 3-oxoacyl-CoA + CoA [RHEA:21564]
